Organism: Thermosulfidibacter takaii ABI70S6, genome GCF_001547735.1 (Aquificota); 2 of 4 orthologous groups of one pathway present.

- CsgE, Type VIII secretion (curli biogenesis) periplasmic component CsgE (COG6060): AXH83_RS05175 (WP_068549788.1, 124 aa)
- CsgF, Type VIII secretion (curli biogenesis) assembly factor CsgF (COG6061): AXH83_RS05180 (WP_068549789.1, 141 aa)
Not found in this genome: CsgA (COG6058), CsgC (COG6059)

Pathway or system: Type VIII secretion system.
